KDO(2)-lipid A biosynthesis in Pseudomonas guineae

Class: Glycolipid biosynthesis. Proteins placed by automatic annotation (unreviewed entries).

Sub-pathway: KDO(2)-lipid A from CMP-3-deoxy-D-manno-octulosonate and lipid IV(A)
Step 3 of 4: Kdo2-lipid IVA acyltransferase (EC 2.3.1.241). Genes: lpxL (SAMN05216206_3596, A0A1I3P6V3)
  an alpha-Kdo-(2->4)-alpha-Kdo-(2->6)-lipid IVA + a fatty acyl-[ACP] = an alpha-Kdo-(2->4)-alpha-Kdo-(2->6)-(acyl)-lipid IVA + holo-[ACP] [RHEA:69396]

Not placed at a step:
Other members. Genes: acpP (SAMN05216206_0133, A0A1I3CLN7)
